Valine, leucine, and isoleucine metabolism in Oceanobacillus picturae strain S1
Subsystem of AGORA2 Oceanobacillus picturae strain S1, a genome-scale metabolic model of Oceanobacillus picturae strain S1, version 2.01. It holds 39 reactions and 34 genes.
Reactions are grouped by the subsystem they have in other AGORA2 strains.

- (R)-2,3-Dihydroxy-3-methylpentanoate + NADP+ ⇌ (R)-3-Hydroxy-3-methyl-2-oxopentanoate + H+ + NADPH in the cytoplasm. (R)-2,3-Dihydroxy-3-methylpentanoate:NADP+ oxidoreductase (EC 1.1.1.86), encoded by g.242144.CDS.1481 or g.242144.CDS.1481.
- (S)-2-Aceto-2-hydroxybutanoate ⇌ (R)-3-Hydroxy-3-methyl-2-oxopentanoate in the cytoplasm. (S)-2-Aceto-2-hydroxybutanoate isomerase (EC 1.1.1.86, 5.4.99.3), encoded by g.242144.CDS.1481 or g.242144.CDS.1481.
- 2-methylbutanoyl-CoA(4-) + dihydrolipoamide ⇌ S-(2-Methylbutanoyl)-dihydrolipoamide + CoA in the cytoplasm. (S)-2-methylbutanoyl-CoA:enzyme N6-(dihydrolipoyl)lysine S-(2-methylbutanoyl)transferase (EC 2.3.1.168), encoded by g.242144.CDS.37.
- dihydrolipoamide + Isovaleryl-CoA ⇌ S-(2-Methylbutanoyl)-dihydrolipoamide + CoA in the cytoplasm. 3-methylbutanoyl-CoA:enzyme N6-(dihydrolipoyl)lysine (EC 2.3.1.168), encoded by g.242144.CDS.37.
- 2-Methyl-1-hydroxybutyl-TPP + lipoamide ⇌ S-(2-Methylbutanoyl)-dihydrolipoamide + Thiamine diphosphate in the cytoplasm. LPAMMBT2 (EC 1.2.4.4), encoded by g.242144.CDS.309 and g.242144.CDS.126.
- 3-methyl-2-oxobutanoate + H+ + Thiamine diphosphate → 2-Methyl-1-hydroxypropyl-TPP + CO2 in the cytoplasm. Branched-chain alpha-keto acid dehydrogenase, E1 component, beta subunit (EC 1.2.4.4), encoded by g.242144.CDS.309 and g.242144.CDS.126.
- 2-Methyl-1-hydroxypropyl-TPP + lipoamide ⇌ S-(2-Methylpropanoyl)-dihydrolipoamide + Thiamine diphosphate in the cytoplasm. LPAMMPT (EC 1.2.4.4), encoded by g.242144.CDS.309 and g.242144.CDS.126.
- dihydrolipoamide + isobutyryl-CoA(4-) ⇌ S-(2-Methylpropanoyl)-dihydrolipoamide + CoA in the cytoplasm. 2-methylpropanoyl-coa[c]:enzyme N6-(dihydrolipoyl)lysine (EC 2.3.1.168), encoded by g.242144.CDS.37.
- 3-methyl-2-oxopentanoate + H+ + Thiamine diphosphate → 2-Methyl-1-hydroxybutyl-TPP + CO2 in the cytoplasm. 3 methyl 2 oxopentanoate decarboxylase (EC 1.2.4.4), encoded by g.242144.CDS.126 and g.242144.CDS.309.
- 4-methyl-2-oxopentanoate + H+ + Thiamine diphosphate → 3-Methyl-1-hydroxybutyl-TPP + CO2 in the cytoplasm. 4-methyl-2-oxopentanoate decarboxylase (EC 1.2.4.4), encoded by g.242144.CDS.126 and g.242144.CDS.309.
- 3-Methyl-1-hydroxybutyl-TPP + lipoamide ⇌ S-(3-Methylbutanoyl)-dihydrolipoamide + Thiamine diphosphate in the cytoplasm. LPAMMBT (EC 1.2.4.4), encoded by g.242144.CDS.126 and g.242144.CDS.309.
- 2-Oxobutanoate + Hydroxy ethyl Thiamin diphosphate ⇌ (S)-2-Aceto-2-hydroxybutanoate + Thiamine diphosphate in the cytoplasm. (S)-2-Aceto-2-hydroxybutanoate pyruvate-lyase (carboxylating) (EC 2.2.1.6), encoded by g.242144.CDS.1158 and g.242144.CDS.1029.
- H+ + Pyruvate + Thiamine diphosphate → CO2 + Hydroxy ethyl Thiamin diphosphate in the cytoplasm. pyruvatethiamin diphosphate acetaldehydetransferase (EC 2.2.1.6), encoded by (g.242144.CDS.1029 and g.242144.CDS.1158) or (g.242144.CDS.258 and g.242144.CDS.140).
- (S)-2-Acetolactate + Thiamine diphosphate ⇌ Hydroxy ethyl Thiamin diphosphate + Pyruvate in the cytoplasm. 2-Acetolactate pyruvate-lyase (carboxylating) (EC 2.2.1.6), encoded by g.242144.CDS.1158 and g.242144.CDS.1029.
- S-Acetyldihydrolipoamide + Thiamine diphosphate → Hydroxy ethyl Thiamin diphosphate + lipoamide in the cytoplasm. Lipoamide synthase (EC 1.2.4.1), encoded by g.242144.CDS.258 and g.242144.CDS.140.
- 2 2-methylbutanoyl-CoA(4-) + O2 → 2 2-methylcrotonoyl-CoA(4-) + 2 H2O in the cytoplasm. (S)-2-methylbutanoyl-CoA:oxygen 2,3-oxidoreductase (EC 1.3.8.1), encoded by g.242144.CDS.3089 or g.242144.CDS.3182 or g.242144.CDS.1668 or g.242144.CDS.1107.
- FAD + Isovaleryl-CoA ⇌ 3-methylbut-2-enoyl-CoA(4-) + FADH2 in the cytoplasm. 3-Methylbutanoyl-CoA:(acceptor) 2,3-oxidoreductase (EC 1.3.8.4), encoded by g.242144.CDS.146.
- 3-methylbut-2-enoyl-CoA(4-) + ATP + Bicarbonate → trans-3-methylglutaconyl-CoA(5-) + ADP + H+ + phosphate in the cytoplasm. Methylcrotonyl-CoA carboxylase ireversible (EC 6.4.1.4), encoded by g.242144.CDS.963 and g.242144.CDS.208.
- Hydroxymethylglutaryl-CoA ⇌ trans-3-methylglutaconyl-CoA(5-) + H2O in the cytoplasm. (S)-3-Hydroxy-3-methylglutaryl-CoA hydro-lyase (EC 4.2.1.18), encoded by g.242144.CDS.808 or g.242144.CDS.808.
- 2 isobutyryl-CoA(4-) + O2 → 2 2-Methylprop-2-enoyl-CoA + 2 H2O in the cytoplasm. acyl-CoA dehydrogenase (Isobutiryl-CoA) (EC 1.3.8.1), encoded by g.242144.CDS.1107 or g.242144.CDS.3089 or g.242144.CDS.1668 or g.242144.CDS.3182.
- (R)-2,3-Dihydroxy-3-methylbutanoate → 3-methyl-2-oxobutanoate + H2O in the cytoplasm. dihydroxy-acid dehydratase (2,3-dihydroxy-3-methylbutanoate) (EC 4.2.1.9), encoded by g.242144.CDS.1657.
- 3-Carboxy-3-hydroxy-4-methylpentanoate + CoA + H+ ⇌ 3-methyl-2-oxobutanoate + Acetyl-CoA + H2O in the cytoplasm. 3-methyl-2-oxobutanoate synthase (EC 2.3.3.13, 4.1.3.12), encoded by g.242144.CDS.1320.
- H2O + NAD+ + L-valine ⇌ 3-methyl-2-oxobutanoate + H+ + NADH + Ammonium in the cytoplasm. Valine dehydrogenase (NAD+) (EC 1.4.1.23), encoded by g.242144.CDS.789.
- 2-Oxoglutarate + L-valine ⇌ 3-methyl-2-oxobutanoate + L-glutamate in the cytoplasm. Valine Transaminase (EC 2.6.1.42, 2.6.1.6), encoded by g.242144.CDS.1042.
- 2-Oxoglutarate + L-isoleucine ⇌ 3-methyl-2-oxopentanoate + L-glutamate in the cytoplasm. Isoleucine Transaminase (EC 2.6.1.42), encoded by g.242144.CDS.1042.
- 2-Oxoglutarate + L-leucine ⇌ 4-methyl-2-oxopentanoate + L-glutamate in the cytoplasm. Leucine Transaminase (EC 2.6.1.42, 2.6.1.6, 2.6.1.67), encoded by g.242144.CDS.1042.
- (R)-2,3-Dihydroxy-3-methylpentanoate → 3-methyl-2-oxopentanoate + H2O in the cytoplasm. Dihydroxy-acid dehydratase (2,3-dihydroxy-3-methylpentanoate) (EC 4.2.1.9), encoded by g.242144.CDS.1657.
- 3-hydroxy-2-methylpropanoate + NAD+ → 2-methyl-3-oxopropanoate + H+ + NADH in the cytoplasm. 3 hydroxyisobutyrate dehydrogenase (EC 1.1.1.31), encoded by g.242144.CDS.1453 or g.242144.CDS.1576 or g.242144.CDS.1255 or g.242144.CDS.1870 or g.242144.CDS.1633.
- 3-Carboxy-2-hydroxy-4-methylpentanoate + NAD+ ⇌ 3-Carboxy-4-methyl-2-oxopentanoate + H+ + NADH in the cytoplasm. 3-isopropylmalate dehydrogenase (EC 1.1.1.85), encoded by g.242144.CDS.1376 or g.242144.CDS.1376.
- 3-Carboxy-4-methyl-2-oxopentanoate + H+ → 4-methyl-2-oxopentanoate + CO2 in the cytoplasm. 2-Oxo-4-methyl-3-carboxypentanoate decarboxylation (EC 1.1.1.85), encoded by g.242144.CDS.1376.
- 3-Carboxy-2-hydroxy-4-methylpentanoate ⇌ 2-Isopropylmaleate + H2O in the cytoplasm. 3-isopropylmalate dehydratase (EC 4.2.1.33), encoded by g.242144.CDS.1104 or g.242144.CDS.1361 or (g.242144.CDS.1361 and g.242144.CDS.1104).
- 2-Isopropylmaleate + H2O ⇌ 3-Carboxy-3-hydroxy-4-methylpentanoate in the cytoplasm. 2-isopropylmalate hydratase (EC 4.2.1.33), encoded by g.242144.CDS.1104 or g.242144.CDS.1361 or (g.242144.CDS.1104 and g.242144.CDS.1361).
- (R)-2,3-Dihydroxy-3-methylbutanoate + NADP+ ⇌ (S)-2-Acetolactate + H+ + NADPH in the cytoplasm. ketol-acid reductoisomerase (2,3-dihydroxy-3-methylbutanoate) (EC 1.1.1.86), encoded by g.242144.CDS.1481 or g.242144.CDS.1481.
- (S)-2-Acetolactate ⇌ 2-Oxo-3-hydroxyisovalerate in the cytoplasm. (S)-2-Acetolactate isomerase (EC 5.4.99.3, 1.1.1.86), encoded by g.242144.CDS.1481.
- (R)-2,3-Dihydroxy-3-methylbutanoate + NADP+ ⇌ 2-Oxo-3-hydroxyisovalerate + H+ + NADPH in the cytoplasm. ketol-acid reductoisomerase (2,3-dihydroxy-3-methylbutanoate) (EC 1.1.1.86), encoded by g.242144.CDS.1481 or g.242144.CDS.1481.
- H2O + L-leucine + NAD+ → 4-methyl-2-oxopentanoate + H+ + NADH + Ammonium in the cytoplasm. L-leucine:NAD+ oxidoreductase(deaminating) irreversible, encoded by g.242144.CDS.789.
- H2O + L-isoleucine + NAD+ → 3-methyl-2-oxopentanoate + H+ + NADH + Ammonium in the cytoplasm. ile-L[c]:nad[c]+ oxidoreductase(deaminating) irreversible, encoded by g.242144.CDS.789.
- 2-methylacetoacetyl-CoA(4-) + CoA → Acetyl-CoA + Propanoyl-CoA in the cytoplasm. 2-Methylacetyl-CoA thiolase (EC 2.3.1.16), encoded by g.242144.CDS.3434 or g.242144.CDS.1777 or g.242144.CDS.3327 or g.242144.CDS.2159.
- Acetoacetate + Succinyl-CoA → Acetoacetyl-CoA + Succinate in the cytoplasm. 3-oxoacid CoA-transferase (Succinyl-CoA: acetoacetate) (EC 2.8.3.5), encoded by g.242144.CDS.2099 or g.242144.CDS.2441.